Chorismate biosynthesis in Streptomyces nodosus

Class: Metabolic intermediate biosynthesis. Proteins placed by automatic annotation (unreviewed entries).

Sub-pathway: chorismate from D-erythrose 4-phosphate and phosphoenolpyruvate
Step 1 of 7: 3-deoxy-7-phosphoheptulonate synthase (EC 2.5.1.54). Genes: SNOD_09880 (A0A0B5D9Q1)
  D-erythrose 4-phosphate + phosphoenolpyruvate + H2O = 7-phospho-2-dehydro-3-deoxy-D-arabino-heptonate + phosphate [RHEA:14717]
Step 2 of 7: 3-dehydroquinate synthase (EC 4.2.3.4). Genes: aroB (SNOD_06660, A0A0B5D918)
  7-phospho-2-dehydro-3-deoxy-D-arabino-heptonate = 3-dehydroquinate + phosphate [RHEA:21968]
Step 3 of 7: 3-dehydroquinate dehydratase (EC 4.2.1.10). Genes: aroQ (SNOD_09160, A0A0B5DJR8)
  3-dehydroquinate = 3-dehydroshikimate + H2O [RHEA:21096]
Step 5 of 7: shikimate kinase (EC 2.7.1.71). Genes: aroK (SNOD_06665, A0A0B5DEZ1)
  shikimate + ATP = 3-phosphoshikimate + ADP + H(+) [RHEA:13121]
Step 6 of 7: 3-phosphoshikimate 1-carboxyvinyltransferase (EC 2.5.1.19). Genes: aroA (SNOD_22110, A0A0B5DPN5)
  3-phosphoshikimate + phosphoenolpyruvate = 5-O-(1-carboxyvinyl)-3-phosphoshikimate + phosphate [RHEA:21256]
Step 7 of 7: chorismate synthase (EC 4.2.3.5). Genes: aroC (SNOD_06670, A0A0B5DH19)
  5-O-(1-carboxyvinyl)-3-phosphoshikimate = chorismate + phosphate [RHEA:21020]
